Cholesterol metabolism in Lelliottia amnigena
Subsystem of Lelliottia_amnigena_S22_bc22_testmultiplegenomes (TheMEMOLab/SalmonMicrobialGenomeAtlas_SMGA), a genome-scale metabolic model of Lelliottia amnigena. It holds 4 reactions and 3 genes.

1. Dimethylallyltranstransferase, EC 2.5.1.1
   Dimethylallyl diphosphate + Isopentenyl diphosphate => Geranyl diphosphate + Diphosphate  (cytosol)
   Genes: Lelliottia_amnigena_S22_bc22__testmultiplegenomes.RAST.CDS.1382

2. Geranyltranstransferase, EC 2.5.1.10
   Geranyl diphosphate + Isopentenyl diphosphate => Farnesyl diphosphate + Diphosphate  (cytosol)
   Genes: Lelliottia_amnigena_S22_bc22__testmultiplegenomes.RAST.CDS.1382

3. Farnesyltranstransferase (Trans, Trans, Cis-Geranylgeranyl Diphosphate-Generating), EC 2.5.1.-
   Farnesyl diphosphate + Isopentenyl diphosphate => Diphosphate + trans,trans,cis-Geranylgeranyl diphosphate  (cytosol)
   Genes: Lelliottia_amnigena_S22_bc22__testmultiplegenomes.RAST.CDS.1525

4. Octaprenyl pyrophosphate synthase, EC 2.5.1.90
   Farnesyl diphosphate + 5 Isopentenyl diphosphate => all-trans-Octaprenyl diphosphate + 5 Diphosphate  (cytosol)
   Genes: Lelliottia_amnigena_S22_bc22__testmultiplegenomes.RAST.CDS.2965